Organism: Ilumatobacter coccineus YM16-304. Proteins placed by automatic annotation (unreviewed entries).

Member: cytochrome-c oxidase (EC 7.1.1.9). Genes: YM304_38670 (A0A6C7ECH8)
  4 Fe(II)-[cytochrome c] + O2 + 8 H(+)(in) = 4 Fe(III)-[cytochrome c] + 2 H2O + 4 H(+)(out) [RHEA:11436]

Pathway: oxidative phosphorylation (energy metabolism) in Ilumatobacter coccineus YM16-304.
